Sphingolipid metabolism in Puma concolor

Class: Lipid metabolism. Proteins placed by automatic annotation (unreviewed entries).

Member: ceramide glucosyltransferase (EC 2.4.1.80). Genes: UGCG (A0A6P6ILQ2)
  an N-acylsphing-4-enine + UDP-alpha-D-glucose = a beta-D-glucosyl-(1<->1')-N-acylsphing-4-enine + UDP + H(+) [RHEA:12088]
  N-(9Z-octadecenoyl)-sphing-4-enine + UDP-alpha-D-xylose = beta-D-xylosyl-(1<->1')-N-(9Z-octadecenoyl)-sphing-4-enine + UDP + H(+) [RHEA:70247]
  UDP-alpha-D-xylose + an N-acylsphing-4-enine = a beta-D-xylosyl-(1<->1')-N-acylsphing-4-enine + UDP + H(+) [RHEA:70243]
Member: sphingomyelin phosphodiesterase (EC 3.1.4.12). Genes: SMPD3 (A0A6P6HLA2)
  a sphingomyelin + H2O = phosphocholine + an N-acylsphing-4-enine + H(+) [RHEA:19253]
  an N-(acyl)-sphingosylphosphocholine + H2O = an N-acyl-sphingoid base + phosphocholine + H(+) [RHEA:45300]
  1-hexadecanoyl-sn-glycero-3-phosphocholine + H2O = 1-hexadecanoyl-sn-glycerol + phosphocholine + H(+) [RHEA:41119]
  1-O-octadecyl-sn-glycero-3-phosphocholine + H2O = 1-O-octadecyl-sn-glycerol + phosphocholine + H(+) [RHEA:39923]
  a sphingosylphosphocholine + H2O = a sphingoid base + phosphocholine + H(+) [RHEA:45296]
  N-(hexadecanoyl)-sphing-4-enine-1-phosphocholine + H2O = N-hexadecanoylsphing-4-enine + phosphocholine + H(+) [RHEA:45644]
  N-(tetracosanoyl)-sphing-4-enine-1-phosphocholine + H2O = N-tetracosanoyl-sphing-4-enine + phosphocholine + H(+) [RHEA:45324]
  N-(15Z-tetracosenoyl)sphing-4-enine-1-phosphocholine + H2O = N-(15Z-tetracosenoyl)-sphing-4-enine + phosphocholine + H(+) [RHEA:45320]
Member: ceramidase (EC 3.5.1.23). Genes: ACER1 (A0A6P6H9H2), ACER2 (A0A6P6HLH5), ACER3 (A0A6P6I9B3)
  an N-acylsphing-4-enine + H2O = sphing-4-enine + a fatty acid [RHEA:20856]
  N-(9Z-octadecenoyl)-sphing-4-enine + H2O = sphing-4-enine + (9Z)-octadecenoate [RHEA:41299]
  an N-acylsphinganine + H2O = sphinganine + a fatty acid [RHEA:33551]
Member: sphingosine N-acyltransferase (EC 2.3.1.24). Genes: CERS5 (A0A6P6ID02), CERS6 (A0A6P6IUL5)
  sphing-4-enine + a fatty acyl-CoA = an N-acylsphing-4-enine + CoA + H(+) [RHEA:23768]
  sphinganine + octadecanoyl-CoA = N-(octadecanoyl)-sphinganine + CoA + H(+) [RHEA:36547]
  hexacosanoyl-CoA + sphinganine = N-hexacosanoylsphinganine + CoA + H(+) [RHEA:33351]
  eicosanoyl-CoA + sphinganine = N-eicosanoylsphinganine + CoA + H(+) [RHEA:36555]
  tetracosanoyl-CoA + sphinganine = N-tetracosanoylsphinganine + CoA + H(+) [RHEA:33591]
  docosanoyl-CoA + sphinganine = N-docosanoylsphinganine + CoA + H(+) [RHEA:36535]
  sphing-4-enine + octadecanoyl-CoA = N-octadecanoylsphing-4-enine + CoA + H(+) [RHEA:36691]
Member: sphingosine N-acyltransferase (EC 2.3.1.24). Genes: CERS3 (A0A6P6HJ57), CERS5 (A0A6P6IGG2)
  sphing-4-enine + a fatty acyl-CoA = an N-acylsphing-4-enine + CoA + H(+) [RHEA:23768]
  sphinganine + octadecanoyl-CoA = N-(octadecanoyl)-sphinganine + CoA + H(+) [RHEA:36547]
  hexacosanoyl-CoA + sphinganine = N-hexacosanoylsphinganine + CoA + H(+) [RHEA:33351]
  eicosanoyl-CoA + sphinganine = N-eicosanoylsphinganine + CoA + H(+) [RHEA:36555]
  docosanoyl-CoA + sphinganine = N-docosanoylsphinganine + CoA + H(+) [RHEA:36535]
  tetracosanoyl-CoA + sphinganine = N-tetracosanoylsphinganine + CoA + H(+) [RHEA:33591]
  sphing-4-enine + octadecanoyl-CoA = N-octadecanoylsphing-4-enine + CoA + H(+) [RHEA:36691]
Member. Genes: CERS2 (A0A6P6IQ72)
  sphinganine + octadecanoyl-CoA = N-(octadecanoyl)-sphinganine + CoA + H(+) [RHEA:36547]
Member: sphingosine N-acyltransferase (EC 2.3.1.24). Genes: CERS5 (A0A6P6IE66), CERS6 (A0A6P6IRZ8)
  sphinganine + octadecanoyl-CoA = N-(octadecanoyl)-sphinganine + CoA + H(+) [RHEA:36547]
  sphing-4-enine + a fatty acyl-CoA = an N-acylsphing-4-enine + CoA + H(+) [RHEA:23768]
  hexacosanoyl-CoA + sphinganine = N-hexacosanoylsphinganine + CoA + H(+) [RHEA:33351]
  eicosanoyl-CoA + sphinganine = N-eicosanoylsphinganine + CoA + H(+) [RHEA:36555]
  tetracosanoyl-CoA + sphinganine = N-tetracosanoylsphinganine + CoA + H(+) [RHEA:33591]
  docosanoyl-CoA + sphinganine = N-docosanoylsphinganine + CoA + H(+) [RHEA:36535]
  sphing-4-enine + octadecanoyl-CoA = N-octadecanoylsphing-4-enine + CoA + H(+) [RHEA:36691]
Other members. Genes: SPTSSB (A0A6P6H2B9)
